# Protein modification > phosphorylation > TKL protein kinase superfamily > RLCK-VIII receptor-like protein kinase families > receptor-like protein kinase (RLCK-VIII)

Organism: Capsicum annuum
Source: MapMan bin assignment (PLAZA 5.0)

Genes assigned to this bin (6):
CAN.G128.52 CAN.G305.39 CAN.G484.115 CAN.G484.87 CAN.G710.66 CAN.G960.15

Identifier: 18.4.1.38.1
Parent bin: Protein modification > phosphorylation > TKL protein kinase superfamily > RLCK-VIII receptor-like protein kinase families
